A KEGG organism pathway
Organism: Epinephelus lanceolatus (giant grouper) (Eukaryotes > Animals > Fishes > other Teleostei)
Genes are placed on KEGG's reference pathway by orthology. The organism may not use every step.

Reactions
Globotriaosylceramide => Lactosylceramide. H2O + Globotriaosylceramide <=> D-Galactose + Lactosylceramide (R05961, EC 3.2.1.22). Catalysed by alpha-galactosidase: gla (117261455).
Globoside => Globotriaosylceramide. H2O + Globoside <=> N-Acetyl-D-galactosamine + Globotriaosylceramide (R05963, EC 3.2.1.52). Catalysed by hexosaminidase: hexa (117261717), hexb (117269703).
(Gal)4 (GalNAc)1 (Glc)1 (GlcNAc)1 (Cer)1 => (Gal)4 (GalNAc)1 (Glc)1 (GlcNAc)1 (LFuc)1 (Cer)1. GDP-L-fucose + G00103 <=> GDP + G00104 (R05904, EC 2.4.1.152). Catalysed by 4-galactosyl-N-acetylglucosaminide 3-alpha-L-fucosyltransferase: fut9a (117267621).
Galactosylgloboside => Monosialylgalactosylgloboside. CMP-N-acetylneuraminate + Galactosylgloboside <=> CMP + Monosialylgalactosylgloboside (R05967, EC 2.4.3.2). Catalysed by beta-galactoside alpha-2,3-sialyltransferase (sialyltransferase 4A): 117263178; beta-galactoside alpha-2,3-sialyltransferase (sialyltransferase 4B): st3gal2 (117262517).
Monosialylgalactosylgloboside => V3(NeuAc)2-Gb5Cer. Monosialylgalactosylgloboside + CMP-N-acetylneuraminate <=> V3(NeuAc)2-Gb5Cer + CMP (R13175, EC 2.4.3.8). Catalysed by alpha-N-acetylneuraminate alpha-2,8-sialyltransferase (sialyltransferase 8A): st8sia1 (117249341).
Forssman antigen => Globoside. H2O + Forssman antigen <=> N-Acetyl-D-galactosamine + Globoside (R05966, EC 3.2.1.49). Catalysed by alpha-N-acetylgalactosaminidase: naga (117271065).

This pathway is Glycosphingolipid biosynthesis - globo and isoglobo series - Epinephelus lanceolatus (giant grouper).
KEGG pathway ely00603
Class: Metabolism > Glycan biosynthesis and metabolism
